Lysine degradation I

Organism: Phyllostachys edulis
Source: Plant Reactome R-PED-1119446; GO: L-lysine catabolic process (GO:0019477)

Inferred computationally, by protein orthology, from the curated rice pathway; names of forms and residue numbers follow that pathway's proteins.

Parent pathway: Amino acid catabolism

Steps:

Reaction 1: Lysine decarboxylase
Inputs: L-Lys
Outputs: CO2 + cadaverine
Takes place in: cytosol
Catalyst: adenosinemethionine decarboxylase with lysine decarboxylase activity, lysine decarboxylase activity (EC 4.1.1.18)
Where:
  L-Lys = L-lysinium(1+)
  adenosinemethionine decarboxylase with lysine decarboxylase activity = any of Homologues of adenosinemethionine decarboxylase (LOC_Os04g42090), Homologues of adenosinemethionine decarboxylase (LOC_Os09g25625)
  Homologues of adenosinemethionine decarboxylase (LOC_Os04g42090) = any of PH01000379G0790, PH01003797G0180, PH01000459G0730, PH01001874G0200, PH01000459G0790, PH01001845G0340, PH01000118G1660
  Homologues of adenosinemethionine decarboxylase (LOC_Os09g25625) = any of PH01000379G0790, PH01003797G0180, PH01000459G0730, PH01001874G0200, PH01000459G0790, PH01001845G0340, PH01000118G1660

Participating genes (7): PH01000118G1660, PH01000379G0790, PH01000459G0730, PH01000459G0790, PH01001845G0340, PH01001874G0200, PH01003797G0180